Carbamoyl phosphate degradation in Clostridium putrefaciens

Class: Metabolic intermediate metabolism. Proteins placed by automatic annotation (unreviewed entries).

Sub-pathway: CO(2) and NH(3) from carbamoyl phosphate
Step 1 of 1: carbamate kinase (EC 2.7.2.2). Genes: arcC1 (NCTC9836_01702, A0A381J826)
  hydrogencarbonate + NH4(+) + ATP = carbamoyl phosphate + ADP + H2O + H(+) [RHEA:10152]
